A KEGG organism pathway
Organism: Corynebacterium gottingense (Prokaryotes > Bacteria > Actinomycetota > Corynebacterium)
Projected from a reference pathway through KEGG orthologs, so not all of it need apply to this organism.
Only part of this genome's gene assignments is listed here.

[Reaction sequence 1 (genes listed for only part of it)]
1. Phenylacetic acid => Phenylacetyl-CoA. ATP + Phenylacetic acid + CoA <=> AMP + Diphosphate + Phenylacetyl-CoA (R02539, EC 6.2.1.30). Catalysed by phenylacetate-CoA ligase: paaK (CGOTT_11570).
2. Phenylacetyl-CoA => 2-(1,2-Epoxy-1,2-dihydrophenyl)acetyl-CoA. Phenylacetyl-CoA + Oxygen + NADPH + H+ <=> 2-(1,2-Epoxy-1,2-dihydrophenyl)acetyl-CoA + H2O + NADP+ (R09838, EC 1.14.13.149). Catalysed by ring-1,2-phenylacetyl-CoA epoxidase subunit PaaA: paaA (CGOTT_11585); ring-1,2-phenylacetyl-CoA epoxidase subunit PaaB: paaB (CGOTT_11590); ring-1,2-phenylacetyl-CoA epoxidase subunit PaaC: paaC (CGOTT_11595); ring-1,2-phenylacetyl-CoA epoxidase subunit PaaD: paaD (CGOTT_11600); ring-1,2-phenylacetyl-CoA epoxidase subunit PaaE: paaE (CGOTT_11605).
3. 2-(1,2-Epoxy-1,2-dihydrophenyl)acetyl-CoA => 2-Oxepin-2(3H)-ylideneacetyl-CoA. Reaction R09837.
4. 2-Oxepin-2(3H)-ylideneacetyl-CoA => 3-Oxo-5,6-dehydrosuberyl-CoA semialdehyde. 2-Oxepin-2(3H)-ylideneacetyl-CoA + H2O <=> 3-Oxo-5,6-dehydrosuberyl-CoA semialdehyde (R09836, EC 3.3.2.12). Catalysed by oxepin-CoA hydrolase / 3-oxo-5,6-dehydrosuberyl-CoA semialdehyde dehydrogenase: paaZ (CGOTT_11635).
5. 3-Oxo-5,6-dehydrosuberyl-CoA semialdehyde => 3-Oxo-5,6-dehydrosuberyl-CoA. 3-Oxo-5,6-dehydrosuberyl-CoA semialdehyde + NADP+ + H2O <=> 3-Oxo-5,6-dehydrosuberyl-CoA + NADPH + H+ (R09820, EC 1.2.1.91). Catalysed by oxepin-CoA hydrolase / 3-oxo-5,6-dehydrosuberyl-CoA semialdehyde dehydrogenase: paaZ.
6. 3-Oxo-5,6-dehydrosuberyl-CoA => 5-Carboxy-2-pentenoyl-CoA. Reaction R09839.
7. 5-Carboxy-2-pentenoyl-CoA => (3S)-3-Hydroxyadipyl-CoA. Reaction R06942.
8. (3S)-3-Hydroxyadipyl-CoA => 3-Oxoadipyl-CoA. (3S)-3-Hydroxyadipyl-CoA + NAD+ <=> 3-Oxoadipyl-CoA + NADH + H+ (R06941, EC 1.1.1.157). Catalysed by 3-hydroxybutyryl-CoA dehydrogenase: mmgB (CGOTT_11625).
9. 3-Oxoadipyl-CoA => Succinyl-CoA. Reaction R00829.

[Further reactions]
Phenylacetyl-CoA => Phenylacetic acid. Phenylacetyl-CoA + H2O <=> Phenylacetic acid + CoA (R09840, EC 3.1.2.-). Catalysed by acyl-CoA thioesterase: paaI (CGOTT_11580).
Phenylpyruvate <=> L-Phenylalanine. L-Phenylalanine + 2-Oxoglutarate <=> Phenylpyruvate + L-Glutamate (R00694, EC 2.6.1.9). Catalysed by histidinol-phosphate aminotransferase: pat (CGOTT_03935), hisC (CGOTT_07650).
D-Phenylalanine => Phenylpyruvate. D-Phenylalanine + H2O + Quinone <=> Phenylpyruvate + Ammonia + Hydroquinone (R01374, EC 1.4.5.1). Catalysed by D-amino-acid dehydrogenase: dadA (CGOTT_06850).

This pathway is Phenylalanine metabolism - Corynebacterium gottingense.
KEGG pathway cgoi00360
Class: Metabolism > Amino acid metabolism
